EMBL GEMs Rhizobium larrymoorei ATCC 51759: Cysteine Metabolism
Organism: Rhizobium larrymoorei ATCC 51759
11 reactions and 25 genes.
The model file names no subsystems; reactions are grouped by the subsystem or pathway that their identifiers have in BiGG, VMH, KEGG or MetaCyc, so a group may be only a fragment of its pathway.

reaction | equation | compartment | EC | gene rule | PMID
AMPTASECG: Alanyl aminopeptidase (cys-gly) | Cys-Gly + H2O → L-Cysteine + Glycine | cytosol | 3.4.13.18 | WP_027674617.1 or WP_027675461.1 or WP_027675852.1 or WP_027676393.1 | -
CYSDS: Cysteine Desulfhydrase | L-Cysteine + H2O → Hydrogen sulfide + Ammonium + Pyruvate | cytosol | 4.4.1.8 | WP_027673052.1 or WP_084631801.1 | -
CYSS: Cysteine synthase | O-Acetyl-L-serine + Hydrogen sulfide → Acetate + L-Cysteine + H+ | cytosol | 2.5.1.65 | WP_027672957.1 or WP_027674557.1 or WP_027677213.1 or WP_051441243.1 | -
CYSDSF: Cysteine desulfurase | L-Cysteine → L-Alanine + Sulfur | cytosol | - | WP_027676393.1 | -
SADT2: Sulfate adenyltransferase | ATP + GTP + H2O + Sulfate → Adenosine 5'-phosphosulfate + GDP + Phosphate + Diphosphate | cytosol | 2.7.7.4 | WP_027677157.1 or (WP_027674575.1 and WP_027675661.1) or (WP_027675661.1 and WP_027675662.1) | -
ADSK: Adenylyl-sulfate kinase | Adenosine 5'-phosphosulfate + ATP → ADP + H+ + 3'-Phosphoadenylyl sulfate | cytosol | 2.7.1.25 | WP_027674164.1 | -
PAPSR: Phosphoadenylyl-sulfate reductase (thioredoxin) | 3'-Phosphoadenylyl sulfate + Reduced thioredoxin → 2 H+ + Adenosine 3',5'-bisphosphate + Sulfite + Oxidized thioredoxin | cytosol | 1.8.4.8 | WP_027673466.1 or WP_027674671.1 | -
BPNT: 3',5'-bisphosphate nucleotidase | H2O + Adenosine 3',5'-bisphosphate → AMP + Phosphate | cytosol | 3.1.3.7 | WP_027673393.1 or WP_027673900.1 or WP_027675775.1 | -
PAPSR2: Phosphoadenylyl-sulfate reductase (glutaredoxin) | Glutaredoxin (reduced) + 3'-Phosphoadenylyl sulfate → Glutaredoxin (oxidized) + 2 H+ + Adenosine 3',5'-bisphosphate + Sulfite | cytosol | 1.8.4.8 | WP_027673374.1 or WP_027674102.1 | -
SERAT: Serine O-acetyltransferase | Acetyl-CoA + L-Serine ⇌ O-Acetyl-L-serine + CoA | cytosol | 2.3.1.30 | WP_027673048.1 or WP_027673356.1 | -
SLCYSS: O-acetyl-L-serine sulfhydrylase | O-Acetyl-L-serine + Thiosulfate → Acetate + S-Sulfo-L-cysteine | cytosol | 2.5.1.47 | WP_051441154.1 | -

Genes: WP_027674164.1, WP_027674617.1, WP_027675461.1, WP_027675852.1, WP_027676393.1, WP_027673393.1, WP_027673900.1, WP_027675775.1, WP_027673052.1, WP_084631801.1, WP_027672957.1, WP_027674557.1, WP_027677213.1, WP_051441243.1, WP_027673466.1, WP_027674671.1, WP_027673374.1, WP_027674102.1, WP_027677157.1, WP_027674575.1, WP_027675661.1, WP_027675662.1, WP_027673048.1, WP_027673356.1, WP_051441154.1